# Arginine biosynthesis - Rubrivivax gelatinosus
KEGG pathway rge00220
Organism: Rubrivivax gelatinosus (Prokaryotes > Bacteria > Betaproteobacteria > Rubrivivax)
Genes are placed on KEGG's reference pathway by orthology. The organism may not use every step.
Class: Metabolism > Amino acid metabolism

## Ornithine biosynthesis, glutamate => ornithine (module M00028, complete in this genome)
Step 1: L-Glutamate => N-Acetyl-L-glutamate. Acetyl-CoA + L-Glutamate <=> CoA + N-Acetyl-L-glutamate (R00259, EC 2.3.1.1). Catalysed by glutamate N-acetyltransferase / amino-acid N-acetyltransferase: argJ (RGE_10570); amino-acid N-acetyltransferase: argA (RGE_26990).
Step 2: N-Acetyl-L-glutamate => N-Acetyl-L-glutamate 5-phosphate. ATP + N-Acetyl-L-glutamate <=> ADP + N-Acetyl-L-glutamate 5-phosphate (R02649, EC 2.7.2.8). Catalysed by acetylglutamate kinase: argB (RGE_10290).
Step 3: N-Acetyl-L-glutamate 5-phosphate => N-Acetyl-L-glutamate 5-semialdehyde. N-Acetyl-L-glutamate 5-semialdehyde + Orthophosphate + NADP+ <=> N-Acetyl-L-glutamate 5-phosphate + NADPH + H+ (R03443, EC 1.2.1.38). Catalysed by N-acetyl-gamma-glutamyl-phosphate reductase: argC (RGE_00600).
Step 4: N-Acetyl-L-glutamate 5-semialdehyde => N-Acetylornithine. N-Acetylornithine + 2-Oxoglutarate <=> N-Acetyl-L-glutamate 5-semialdehyde + L-Glutamate (R02283, EC 2.6.1.11). Catalysed by acetylornithine/N-succinyldiaminopimelate aminotransferase: argD (RGE_13330), RGE_37050.
Step 5: N-Acetylornithine => L-Ornithine. N-Acetylornithine + H2O <=> Acetate + L-Ornithine (R00669, EC 3.5.1.16). Catalysed by acetylornithine deacetylase: argE (RGE_13650). Alternatively: N-Acetylornithine + L-Glutamate <=> L-Ornithine + N-Acetyl-L-glutamate (R02282, EC 2.3.1.35). Catalysed by glutamate N-acetyltransferase / amino-acid N-acetyltransferase: argJ.

## Arginine biosynthesis, ornithine => arginine (module M00844, complete in this genome)
Step 1: Carbamoyl phosphate + L-Ornithine => L-Citrulline. Carbamoyl phosphate + L-Ornithine <=> Orthophosphate + L-Citrulline (R01398, EC 2.1.3.3). Catalysed by ornithine carbamoyltransferase: argF (RGE_13320).
Step 2: L-Citrulline + L-Aspartate => N-(L-Arginino)succinate. ATP + L-Citrulline + L-Aspartate <=> AMP + Diphosphate + N-(L-Arginino)succinate (R01954, EC 6.3.4.5). Catalysed by argininosuccinate synthase: argG (RGE_11760).
Step 3: N-(L-Arginino)succinate => L-Arginine + Fumarate. N-(L-Arginino)succinate <=> Fumarate + L-Arginine (R01086, EC 4.3.2.1). Catalysed by argininosuccinate lyase: argH (RGE_36510).

## Ornithine-ammonia cycle (module M00978, partly present)
Step 1: Ammonia => L-Glutamine. ATP + L-Glutamate + Ammonia <=> ADP + Orthophosphate + L-Glutamine (R00253, EC 6.3.1.2). Catalysed by glutamine synthetase: puuA (RGE_26250), glnA (RGE_26330).
Step 2: L-Glutamine => Carbamoyl phosphate. 2 ATP + L-Glutamine + HCO3- + H2O <=> 2 ADP + Orthophosphate + L-Glutamate + Carbamoyl phosphate (R00575, EC 6.3.5.5). Catalysed by carbamoyl-phosphate synthase large subunit: carB (RGE_33290); carbamoyl-phosphate synthase small subunit: carA (RGE_33300).
Step 3: Carbamoyl phosphate => L-Citrulline. Reaction R01398 (argF), as in step 1 of module M00844.
Step 4: L-Citrulline => N-(L-Arginino)succinate. Reaction R01954 (argG), as in step 2 of module M00844.
Step 5: N-(L-Arginino)succinate => L-Arginine. Reaction R01086 (argH), as in step 3 of module M00844.
Step 6: L-Arginine => CO2 + Ammonia. Reaction R13308. No gene is listed for this step.

## Further reactions
- N-Acetyl-L-citrulline => L-Citrulline. N-Acetyl-L-citrulline + H2O <=> Acetate + L-Citrulline (R09107, EC 3.5.1.16). Catalysed by acetylornithine deacetylase: argE.
- L-Arginine => L-Ornithine + Urea. L-Arginine + H2O <=> L-Ornithine + Urea (R00551, EC 3.5.3.1). Catalysed by arginase: rocF (RGE_20600), RGE_37670.
- L-Glutamate <=> Ammonia. L-Glutamate + NAD+ + H2O <=> 2-Oxoglutarate + Ammonia + NADH + H+ (R00243, EC 1.4.1.3). Catalysed by glutamate dehydrogenase (NAD(P)+): gdhA (RGE_00870).
- Ammonia <=> Carbamoyl phosphate. ATP + Ammonia + HCO3- <=> ADP + Carbamoyl phosphate + H2O (R00150, EC 2.7.2.2). Catalysed by carbamate kinase: arcC (RGE_08870).
- L-Glutamate <=> Ammonia. L-Glutamate + NADP+ + H2O <=> 2-Oxoglutarate + Ammonia + NADPH + H+ (R00248, EC 1.4.1.3). Catalysed by glutamate dehydrogenase (NAD(P)+): gdhA.
- L-Glutamine => Ammonia. L-Glutamine + H2O <=> L-Glutamate + Ammonia (R00256, EC 6.3.5.5). Catalysed by carbamoyl-phosphate synthase large subunit: carB; carbamoyl-phosphate synthase small subunit: carA.
- Urea => Ammonia + HCO3-. Urea + 2 H2O <=> HCO3- + 2 Ammonia (R13420, EC 3.5.1.5). Catalysed by urease subunit alpha: ureC (RGE_40090); urease subunit beta: ureB (RGE_40080); urease subunit gamma: ureA (RGE_40070).
- 2-Oxoglutarate => L-Glutamate. L-Alanine + 2-Oxoglutarate <=> Pyruvate + L-Glutamate (R00258, EC 2.6.1.2). Catalysed by alanine-synthesizing transaminase: RGE_32600.
- 2-Oxoglutarate => L-Glutamate. L-Aspartate + 2-Oxoglutarate <=> Oxaloacetate + L-Glutamate (R00355, EC 2.6.1.1). Catalysed by aspartate aminotransferase: RGE_30830.

## Modules complete in this genome
- Ornithine biosynthesis, glutamate => ornithine (M00028)
- Arginine biosynthesis, ornithine => arginine (M00844)
